Coenzyme metabolism > tetrapyrrol biosynthesis > protoporphyrin IX formation > coproporphyrinogen III oxidase activities
Triticum turgidum, MapMan bin assignment (PLAZA 5.0)

Identifier: 7.12.4.2
Parent bin: Coenzyme metabolism > tetrapyrrol biosynthesis > protoporphyrin IX formation
Child terms with annotated genes: Coenzyme metabolism > tetrapyrrol biosynthesis > protoporphyrin IX formation > coproporphyrinogen III oxidase activities > oxygen-dependent coproporphyrinogen III oxidase (HemF) (4); Coenzyme metabolism > tetrapyrrol biosynthesis > protoporphyrin IX formation > coproporphyrinogen III oxidase activities > oxygen-independent coproporphyrinogen III oxidase (HemN) (1)

Coenzyme metabolism > tetrapyrrol biosynthesis > protoporphyrin IX formation > coproporphyrinogen III oxidase activities > oxygen-dependent coproporphyrinogen III oxidase (HemF) (4):
TRITD2Av1G248500, TRITD2Bv1G210820, TRITD6Av1G132940, TRITD6Bv1G126880

Coenzyme metabolism > tetrapyrrol biosynthesis > protoporphyrin IX formation > coproporphyrinogen III oxidase activities > oxygen-independent coproporphyrinogen III oxidase (HemN) (1):
TRITD1Av1G217000
